Gut microbiome atlas model msp_1208: Taurine and hypotaurine metabolism
Organism: unclassified Lactobacillus (metagenomic species pangenome msp_1208)
3 reactions.
The model file names no subsystems; reactions are grouped by the subsystem or pathway that their identifiers have in BiGG, VMH, KEGG or MetaCyc, so a group may be only a fragment of its pathway.

- Phosphate + Acetyl-CoA + H+ ⇌ CoA + Acetylphosphate in the cytosol. Acetyl-CoA:orthophosphate acetyltransferase (EC 2.3.1.8), no gene assigned.
- ADP + Acetylphosphate → ATP + Acetate + H+ in the cytosol. ATP:acetate phosphotransferase (EC 2.7.2.1, 2.7.2.15), no gene assigned.
- H2O + NAD + 3-Sulfinoalanine → NADH + H+ + L-Cysteate in the cytosol. rxn01758, no gene assigned.